Pathway: Bacterial chemotaxis - Salinimicrobium tongyeongense
KEGG pathway sahn02030
Organism: Salinimicrobium tongyeongense (Prokaryotes > Bacteria > Bacteroidota > Salinimicrobium)
The steps and any description are KEGG's general ones. This genome's genes are matched to them by orthology.
Only part of this genome's gene assignments is listed here.
Class: Cellular Processes > Cell motility

Genes:
- JRG66_13110: PAS domain-containing protein [K13924; EC 2.1.1.80, 3.1.1.61]
